EMBL GEMs Myxococcus stipitatus DSM 14675: Transport, Outer Membrane
Organism: Myxococcus stipitatus DSM 14675
31 reactions and 13 genes.
The model file names no subsystems; reactions are grouped by the subsystem or pathway that their identifiers have in BiGG, VMH, KEGG or MetaCyc, so a group may be only a fragment of its pathway.

1. 2-oxobutanoate transport via diffusion (extracellular to periplasm) (2OBUTtex)
   2-Oxobutanoate [extracellular space] ⇌ 2-Oxobutanoate [periplasm]
   Genes: WP_015349266.1 or WP_015352314.1

2. 3-methylbutanoic acid transport via diffusion (extracellular to periplasm) (3MBtex)
   3-Methylbutanoic acid [extracellular space] ⇌ 3-Methylbutanoic acid [periplasm]
   Genes: WP_015349266.1 or WP_015352314.1

3. 4-hydroxybenzaldehyde transport via diffusion (extracellular to periplasm) (4HBALDtex)
   4-Hydroxybenzaldehyde [extracellular space] ⇌ 4-Hydroxybenzaldehyde [periplasm]
   Genes: WP_015349266.1 or WP_015352314.1

4. Arsenate transporter (extracellular to periplasm) (ASO4tex)
   Arsenate [extracellular space] ⇌ Arsenate [periplasm]
   Genes: WP_015349266.1 or WP_015352314.1

5. Butanol transport via diffusion (extracellular to periplasm) (BTOHtex)
   Butanol [extracellular space] ⇌ Butanol [periplasm]
   Genes: WP_015349266.1 or WP_015352314.1

6. Benzaldehyde transport via diffusion (Extra-organism to periplasm) (BZALtex)
   Benzaldehyde [periplasm] ⇌ Benzaldehyde [extracellular space]
   Genes: WP_015349266.1 or WP_015352314.1

7. Benzoate transport via diffusion (extracellular to periplasm) (BZtex)
   Benzoate [extracellular space] ⇌ Benzoate [periplasm]
   Genes: WP_015349266.1 or WP_015352314.1

8. Cromate transport via diffusion (extracellular to periplasm) (CRO4tex)
   Chromate [extracellular space] ⇌ Chromate [periplasm]
   Genes: WP_015349266.1 or WP_015352314.1

9. Deoxyadenosine transport via diffusion (extracellular to periplasm) (DADNtex)
   Deoxyadenosine [extracellular space] ⇌ Deoxyadenosine [periplasm]

10. Deoxycytidine transport via diffusion (extracellular to periplasm) (DCYTtex)
   Deoxycytidine [extracellular space] ⇌ Deoxycytidine [periplasm]

11. Fatty acid (dodecanoate) transport via facilitated irreversible diffusion (extracellular to periplasm) (DDCAtexi)
   Dodecanoate (n-C12:0) [extracellular space] → Dodecanoate (n-C12:0) [periplasm]
   Genes: WP_015349860.1

12. Guanine transport via diffusion (extracellular to periplasm) (GUAtex)
   Guanine [extracellular space] ⇌ Guanine [periplasm]
   Genes: WP_015349266.1 or WP_015352314.1

13. Hexadecanoate transport via facilitated irreversible diffusion (extracellular to periplasm) (HDCAtexi)
   Hexadecanoate (n-C16:0) [extracellular space] → Hexadecanoate (n-C16:0) [periplasm]
   Genes: WP_015349860.1

14. Hexadecenoate transport via facilitated irreversible diffusion (extracellular to periplasm) (HDCEAtexi)
   Hexadecenoate (n-C16:1) [extracellular space] → Hexadecenoate (n-C16:1) [periplasm]
   Genes: WP_015349860.1

15. 4-hydroxyphenylacetate transport via diffusion (extracellular to periplasm) (HPAtex)
   4-Hydroxyphenylacetate [extracellular space] ⇌ 4-Hydroxyphenylacetate [periplasm]
   Genes: WP_015351655.1

16. Isobutyrate transport via diffusion (extracellular to periplasm) (IBTtex)
   Isobutyrate [extracellular space] ⇌ Isobutyrate [periplasm]
   Genes: WP_015349266.1 or WP_015352314.1

17. Inosine transport via diffusion (extracellular to periplasm) (INStex)
   Inosine [extracellular space] ⇌ Inosine [periplasm]

18. KDO(2)-lipid IV A transport via vector (periplasm to extracellular) (K2L4Atex)
   KDO(2)-lipid IV(A) [periplasm] → KDO(2)-lipid IV(A) [extracellular space]

19. L-cysteate transport via ABC system  (extracellular to periplasm) (LCYSTtex)
   L-Cysteate [extracellular space] ⇌ L-Cysteate [periplasm]
   Genes: WP_015349266.1 or WP_015352314.1

20. Octadecanoate transport via facilitated irreversible diffusion (extracellular to periplasm) (OCDCAtexi)
   Octadecanoate (n-C18:0) [extracellular space] → Octadecanoate (n-C18:0) [periplasm]
   Genes: WP_015349860.1

21. Octadecenoate (n-C18:1) transport via facilitated irreversible diffusion (extracellular to periplasm) (OCDCEAtexi)
   Octadecenoate (n-C18:1) [extracellular space] → Octadecenoate (n-C18:1) [periplasm]
   Genes: WP_015349860.1

22. Oxalate:Formate antiporter (extracellular to periplasm) (OXFOtex)
   Oxalate [extracellular space] ⇌ Oxalate [periplasm]
   Genes: WP_015349266.1 or WP_015352314.1

23. Salmochelin S4 Fe III transport via ton system extracellular (SALCHS4FEtonex)
   H+ [periplasm] + Salmochelin-S4-Fe-III [extracellular space] → H+ [cytosol] + Salmochelin-S4-Fe-III [periplasm]
   Genes: (WP_015345893.1 and WP_015346445.1 and WP_015346934.1 and WP_015351868.1) or (WP_015345893.1 and WP_015346445.1 and WP_015350742.1 and WP_015351868.1) or (WP_015345893.1 and WP_015346445.1 and WP_015351868.1 and WP_086009860.1)

24. Toluene  outer membrane porin transport (TOLtex)
   Toluene [extracellular space] ⇌ Toluene [periplasm]
   Genes: WP_015349266.1 or WP_015352314.1

25. Tetradecanoate transport via facilitated irreversible diffusion (extracellular to periplasm) (TTDCAtexi)
   Tetradecanoate (n-C14:0) [extracellular space] → Tetradecanoate (n-C14:0) [periplasm]
   Genes: WP_015349860.1

26. Tetradecenoate transport via facilitated irreversible diffusion (extracellular to periplasm) (TTDCEAtexi)
   Tetradecenoate (n-C14:1) [extracellular space] → Tetradecenoate (n-C14:1) [periplasm]
   Genes: WP_015349860.1

27. Uridine transport via diffusion (extracellular to periplasm) (URItex)
   Uridine [extracellular space] ⇌ Uridine [periplasm]

28. Novobiocin transport via diffusion (extracellular to periplasm) (NOVBCNtex)
   Novobiocin [extracellular space] ⇌ Novobiocin [periplasm]
   Genes: none (spontaneous)

29. Novobiocin transport via TolC system (NOVBCNtpp)
   H+ [periplasm] + Novobiocin [periplasm] → H+ [cytosol] + Novobiocin [extracellular space]
   Genes: WP_015349319.1 and WP_015351057.1 and WP_015353426.1

30. Rifampin transport via diffusion (extracellular to periplasm) (RFAMPtex)
   Rifampin [extracellular space] ⇌ Rifampin [periplasm]
   Genes: none (spontaneous)

31. Rifampin transport via TolC system (RFAMPtpp)
   H+ [periplasm] + Rifampin [periplasm] → H+ [cytosol] + Rifampin [extracellular space]
   Genes: WP_015349319.1 and WP_015351057.1 and WP_015353426.1